Organism: Homo sapiens
Evidence: text mining, prediction, high-throughput screens or automatic expansion of pathway diagrams; not curated as such by hand

Text-mined or predicted regulation:
[this gene product] ([this gene product]) induces transcription of [this gene product] [ExTRI; PMID 18584306]
Transcription factors without a cited paper, each regulates transcription of [this gene product]: CEBPA, E2F1, E2F4, HNF4A [PAZAR, DoRothEA confidence D]; ETS1 [JASPAR, PAZAR, DoRothEA confidence C]; SIX5 [ENCODE-proximal]; ZNF263 [ARACNe-GTEx, PAZAR, DoRothEA confidence D]

Target: ZNF230
Identifier: Q9UIE0
Protein name: Zinc finger protein 230